Metabolic network seed_Seed214092_1 of Yersinia pestis: one group of reactions.

- 4-methyl-trans-hex-2-enoyl-ACP:NADP+ oxidoreductase (A-specific) (rxn05362): NADPH + 4-methyl-trans-hex-2-enoyl-ACP => NADP(+) + 4-methyl-hexanoyl-ACP [cytoplasm]
- 6-methyl-trans-oct-2-enoyl-ACP:NADP+ oxidoreductase (A-specific) (rxn05366): NADPH + 6-methyl-trans-oct-2-enoyl-ACP => NADP(+) + 6-methyl-octanoyl-ACP [cytoplasm]
- 8-methyl-trans-dec-2-enoyl-ACP:NADP+ oxidoreductase (A-specific) (rxn05370): NADPH + 8-methyl-trans-dec-2-enoyl-ACP => NADP(+) + 8-methyl-decanoyl-ACP [cytoplasm]
- 10-methyl-trans-dodec-2-enoyl-ACP:NADP+ oxidoreductase (A-specific) (rxn05374): NADPH + 10-methyl-trans-dodec-2-enoyl-ACP => NADP(+) + 10-methyl-dodecanoyl-ACP [cytoplasm]
- 14-methyl-trans-hexa-dec-2-enoyl-ACP:NADP+ oxidoreductase (A-specific) (rxn05382): NADPH + 14-methyl-trans-hexa-dec-2-enoyl-ACP => NADP(+) + 14-methyl-hexa-decanoyl-ACP [cytoplasm]
- 5-methyl-trans-hex-2-enoyl-ACP:NADP+ oxidoreductase (A-specific) (rxn05387): NADPH + 5-methyl-trans-hex-2-enoyl-ACP => NADP(+) + 5-methyl-hexanoyl-ACP [cytoplasm]
- 7-methyl-trans-oct-2-enoyl-ACP:NADP+ oxidoreductase (A-specific) (rxn05391): NADPH + 7-methyl-trans-oct-2-enoyl-ACP => NADP(+) + 7-methyl-octanoyl-ACP [cytoplasm]
- 9-methyl-trans-dec-2-enoyl-ACP:NADP+ oxidoreductase (A-specific) (rxn05395): NADPH + 9-methyl-trans-dec-2-enoyl-ACP => NADP(+) + 9-methyl-decanoyl-ACP [cytoplasm]
- 13-methyl-trans-tetra-dec-2-enoyl-ACP:NADP+ oxidoreductase (A-specific) (rxn05403): NADPH + 13-methyl-trans-tetra-dec-2-enoyl-ACP => NADP(+) + 13-methyl-tetra-decanoyl-ACP [cytoplasm]
- 15-methyl-trans-hexa-dec-2-enoyl-ACP:NADP+ oxidoreductase (A-specific) (rxn05407): NADPH + 15-methyl-trans-hexa-dec-2-enoyl-ACP => NADP(+) + 15-methyl-hexa-decanoyl-ACP [cytoplasm]
- 12-methyl-trans-tetra-dec-2-enoyl-ACP:NAD+ oxidoreductase (A-specific) (rxn05437): NADH + 12-methyl-trans-tetra-dec-2-enoyl-ACP => NAD(+) + 12-methyl-tetra-decanoyl-ACP [cytoplasm]
- 11-methyl-trans-dodec-2-enoyl-ACP:NAD+ oxidoreductase (A-specific) (rxn05442): NADH + 11-methyl-trans-dodec-2-enoyl-ACP => NAD(+) + 11-methyl-dodecanoyl-ACP [cytoplasm]
- trans-Octodec-2-enoyl-ACP:NAD+ oxidoreductase (A-specific) (rxn05464): NADH + trans-Octodec-2-enoyl-ACP => NAD(+) + Octodecanoyl-ACP [cytoplasm]
- Prephenate:NAD+ oxidoreductase(decarboxylating) (rxn01268): NAD(+) + prephenate => NADH + CO2 + 3-(4-hydroxyphenyl)pyruvate [cytoplasm]. Genes: peg.3269
- Prephenate:NADP+ oxidoreductase(decarboxylating) (rxn01269): NADP(+) + prephenate => NADPH + CO2 + 3-(4-hydroxyphenyl)pyruvate [cytoplasm]. Genes: peg.3269
- Butyryl-[acyl-carrier protein]:malonyl-CoA C-acyltransferase(decarboxylating, oxoacyl- and enoyl-reducing and thioester-hydrolysing) (rxn05353): NADPH + trans-but-2-enoyl-[acp] => NADP(+) + Butyryl-ACP [cytoplasm]
- Dodecanoyl-[acyl-carrier protein]: malonyl-CoA C-acyltransferase(decarboxylating, oxoacyl- and enoyl-reducing and thioester-hydrolysing) (rxn05355): NADPH + trans-Dodec-2-enoyl-[acp] => NADP(+) + Dodecanoyl-ACP [cytoplasm]
- Hexanoyl-[acyl-carrier protein]:oxoacyl- and enoyl-reducing and thioester-hydrolysing) (rxn05357): NADPH + (2E)-Hexenoyl-[acp] => NADP(+) + Hexanoyl-ACP [cytoplasm]
- Octanoyl-[acyl-carrier protein]:malonyl-CoA C-acyltransferase(decarboxylating, oxoacyl- and enoyl-reducing and thioester-hydrolysing) (rxn05352): NADPH + (2E)-Octenoyl-[acp] => NADP(+) + Octanoyl-ACP [cytoplasm]
- Decanoyl-[acyl-carrier protein]:malonyl-CoA C-acyltransferase(decarboxylating, oxoacyl- and enoyl-reducing and thioester-hydrolysing) (rxn05356): NADPH + trans-Dec-2-enoyl-[acp] => NADP(+) + Decanoyl-ACP [cytoplasm]
- trans-2-hexenoyl-CoA  reductase (NAD+) (rxn10010): (2E)-hexenoyl-CoA + NADH + H(+) => hexanoyl-CoA + NAD(+) [cytoplasm]. Genes: peg.3232
- UDP-N-acetylmuramate:NADP+ oxidoreductase (rxn02285): NADPH + H(+) + UDP-N-acetyl-3-O-(1-carboxyvinyl)-alpha-D-glucosamine => UDP-N-acetyl-alpha-D-muramate + NADP(+) [cytoplasm]. Genes: peg.3726
- acyl-CoA dehydrogenase (octanoyl-CoA) (rxn10011): (2E)-octenoyl-CoA + NADH + H(+) => octanoyl-CoA + NAD(+) [cytoplasm]. Genes: peg.3232
- acyl-CoA dehydrogenase (dodecanoyl-CoA) (rxn10013): (2E)-dodecenoyl-CoA + NADH + H(+) => dodecanoyl-CoA + NAD(+) [cytoplasm]. Genes: peg.3232
- acyl-CoA dehydrogenase (tetradecanoyl-CoA) (rxn10014): (2E)-tetradecenoyl-CoA + NADH + H(+) => tetradecanoyl-CoA + NAD(+) [cytoplasm]. Genes: peg.3232
- acyl-CoA dehydrogenase (hexadecanoyl-CoA) (rxn05732): (2E)-hexadecenoyl-CoA + NADH + H(+) => hexadecanoyl-CoA + NAD(+) [cytoplasm]. Genes: peg.3232
- (S)-2-methylbutanoyl-CoA:oxygen 2,3-oxidoreductase (rxn02268): 2 (2S)-2-methylbutanoyl-CoA + O2 => 2 (2E)-2-methylbut-2-enoyl-CoA + 2 H2O [cytoplasm]. Genes: peg.3232
- coproporphyrinogen-III:S-adenosyl-L-methionine oxidoreductase(decarboxylating) (rxn04704): 2 5'-deoxyadenosine + 2 CO2 + protoporphyrinogen IX + 2 L-methionine <=> 2 S-adenosyl-L-methionine + coproporphyrinogen III [cytoplasm]. Genes: peg.203
- 3-methylbutanoyl-CoA:(acceptor) 2,3-oxidoreductase (rxn02866): 3-methylbut-2-enoyl-CoA + FADH2 + 2 H(+) <=> 3-methylbutanoyl-CoA + FAD [cytoplasm]
- Succinate:(acceptor) oxidoreductase (rxn00288): FADH2 + 2 H(+) + fumarate <=> FAD + succinate [cytoplasm]. Genes: (peg.1238 and peg.1239 and peg.1240 and peg.1241) or (peg.521 and peg.522 and peg.523 and peg.524)
- protoporphyrinogen oxidase (anaerobic) (rxn09180): Protoporphyrin + 3 succinate <=> protoporphyrinogen IX + 3 fumarate [cytoplasm]. Genes: peg.3727
- S-Adenosyl-L-methionine:uroporphyrin-III C-methyltransferase (rxn02774): NADH + H(+) + sirohydrochlorin <=> NAD(+) + Precorrin 2 [cytoplasm]. Genes: peg.3346 or peg.330
- Butanoyl-CoA:(acceptor) 2,3-oxidoreductase (rxn00868): NADH + (2E)-butenoyl-CoA + H(+) => butanoyl-CoA + NAD(+) [cytoplasm]. Genes: peg.3232
- Branched-chain acyl-CoA dehydrogenase (rxn02270): FADH2 + (2E)-2-methylbut-2-enoyl-CoA + 2 H(+) <=> FAD + (2S)-2-methylbutanoyl-CoA [cytoplasm]
- (S)-dihydroorotate:quinone oxidoreductase (rxn08335): ubiquinone-8 + (S)-dihydroorotate => ubiquinol-8 + orotate [cytoplasm]. Genes: peg.1524
- fumarate reductase complex (i.e. FRD, involved in anaerobic respiration, repressed in aerobic respiration) (rxn09272): ubiquinol-8 + fumarate <=> ubiquinone-8 + succinate [cytoplasm]. Genes: (peg.1238 and peg.1239 and peg.1240 and peg.1241) or (peg.1238 and peg.1239 and peg.1240 and peg.1241 and peg.521 and peg.522 and peg.523 and peg.524) or (peg.521 and peg.522 and peg.523 and peg.524)
- dihydroorotic acid (menaquinone-8) (rxn08336): (S)-dihydroorotate + menaquinone-8 => menaquinol-8 + orotate [cytoplasm]. Genes: peg.1524
- fumarate reductase (rxn08527): menaquinol-8 + fumarate <=> menaquinone-8 + succinate [cytoplasm]. Genes: (peg.1238 and peg.1239 and peg.1240 and peg.1241) or (peg.1238 and peg.1239 and peg.1240 and peg.1241 and peg.521 and peg.522 and peg.523 and peg.524) or (peg.521 and peg.522 and peg.523 and peg.524)
- Coproporphyrinogen:oxygen oxidoreductase(decarboxylating) (rxn02303): 2 CO2 + protoporphyrinogen IX + 2 H2O <=> 2 H(+) + O2 + coproporphyrinogen III [cytoplasm]. Genes: peg.3038
- (S)-dihydroorotate:fumarate oxidoreductase (rxn01360): (S)-dihydroorotate + O2 => orotate + H2O2 [cytoplasm]. Genes: peg.1524
- fumarate reductase (rxn08528): 2-demethylmenaquinone-8 + succinate <=> 2-demethylmenaquinol-8 + fumarate [cytoplasm]. Genes: (peg.1238 and peg.1239 and peg.1240 and peg.1241) or (peg.1238 and peg.1239 and peg.1240 and peg.1241 and peg.521 and peg.522 and peg.523 and peg.524) or (peg.521 and peg.522 and peg.523 and peg.524)

Group: Oxidoreductases: acting on the CH-CH group of donors (EC 1.3)
